Zc2hc1b
Organism: Mus musculus (translated from human by orthology)
Evidence: text mining, prediction, high-throughput screens or automatic expansion of pathway diagrams; not curated as such by hand
Identifier: B9EHC9

Text-mined or predicted regulation:
Transcription factors without a cited paper, each regulates transcription of Zc2hc1b: Ctcf, Egr1, Foxa1, Hnf4a, Tfap2c [PAZAR, DoRothEA confidence D]